Organism: Polyangium spumosum. Proteins placed by automatic annotation (unreviewed entries).

Other members. Genes: psd (GF068_19285, A0A6N7PUW6)

Pathway: phosphatidylethanolamine biosynthesis (phospholipid metabolism) in Polyangium spumosum.
